Organism: Plasmodium falciparum

Inferred computationally, by protein orthology, from the curated human pathway; names of forms and residue numbers follow that pathway's proteins.

Steps:

1. PDE5A dimer binds PDE5A inhibitors
Equation: PDE5A dimer + PDE5A inhibitors -> PDE5A dimer:PDE5A inhibitors
Compartment: cytosol
Where:
  PDE5A dimer = complex of 2 Homologues of PDE5A
  Homologues of PDE5A = any of PDE5A (PDEgamma), PDE5A (PDEalpha), PDE5A (PDEbeta), PDE5A (PDEdelta)
  PDE5A inhibitors = any of sildenafil, tadalafil, vardenafil, udenafil, avanafil, mirodenafil
  sildenafil = sildenafil [Guide to Pharmacology:4743]
  tadalafil = tadalafil [Guide to Pharmacology:7299]
  vardenafil = vardenafil [Guide to Pharmacology:7320]
  udenafil = udenafil [Guide to Pharmacology:11577]
  avanafil = avanafil [Guide to Pharmacology:7448]
  mirodenafil = mirodenafil [Guide to Pharmacology:11738]
  PDE5A dimer:PDE5A inhibitors = complex of PDE5A dimer, PDE5A inhibitors
References, PMID: 33088478, 26752541, 8858389, 9598563, 28741090, 9600334, 19936151

Members (4): PDEalpha, PDEbeta, PDEdelta, PDEgamma

These steps make up the pathway: Smooth Muscle Contraction
Reactome R-PFA-445355; GO: muscle contraction (GO:0006936)

Parent pathway: Muscle contraction

References, PMID: 18596210, 10679361, 14627618